UDP-N-acetyl-alpha-D-glucosamine biosynthesis in Oligella urethralis DNF00040

Class: Nucleotide-sugar biosynthesis. Proteins placed by automatic annotation (unreviewed entries).

Sub-pathway: UDP-N-acetyl-alpha-D-glucosamine from N-acetyl-alpha-D-glucosamine 1-phosphate
Step 1 of 1: UDP-N-acetylglucosamine diphosphorylase (EC 2.7.7.23); glucosamine-1-phosphate N-acetyltransferase (EC 2.3.1.157). Genes: glmU (HMPREF2130_06215, A0A096BBK5)
  N-acetyl-alpha-D-glucosamine 1-phosphate + UTP + H(+) = UDP-N-acetyl-alpha-D-glucosamine + diphosphate [RHEA:13509]
  alpha-D-glucosamine 1-phosphate + acetyl-CoA = N-acetyl-alpha-D-glucosamine 1-phosphate + CoA + H(+) [RHEA:13725]
